L-tryptophan biosynthesis in Methanosarcina acetivorans C2A

Class: Amino-acid biosynthesis. Proteins placed by automatic annotation (unreviewed entries).

Sub-pathway: L-tryptophan from chorismate
Step 1 of 5: anthranilate synthase (EC 4.1.3.27). Genes: trpE (MA_2987, Q8TLP7)
  chorismate + L-glutamine = anthranilate + pyruvate + L-glutamate + H(+) [RHEA:21732]
Step 4 of 5: indole-3-glycerol-phosphate synthase (EC 4.1.1.48). Genes: trpC (MA_2992, Q8TLP2)
  1-(2-carboxyphenylamino)-1-deoxy-D-ribulose 5-phosphate + H(+) = (1S,2R)-1-C-(indol-3-yl)glycerol 3-phosphate + CO2 + H2O [RHEA:23476]
